Organism: Oryza sativa Kitaake
Source: MapMan bin assignment (PLAZA 5.0)

Genes assigned to this bin (1):
- OsKitaake02g016900

MapMan bin: Multi-process regulation > circadian clock system > circadian clock regulator (FIO1)
Identifier: 27.1.8
Parent bin: Multi-process regulation > circadian clock system
